# Glycolysis / Gluconeogenesis - Bradyrhizobium ottawaense
KEGG pathway bot00010
Organism: Bradyrhizobium ottawaense (Prokaryotes > Bacteria > Alphaproteobacteria > Bradyrhizobium)
Derived from the reference map by orthology, which does not show that the pathway is active here.
Class: Metabolism > Carbohydrate metabolism

Glycolysis is the process of converting glucose into pyruvate and generating small amounts of ATP (energy) and NADH (reducing power). It is a central pathway that produces important precursor metabolites: six-carbon compounds of glucose-6P and fructose-6P and three-carbon compounds of glycerone-P, glyceraldehyde-3P, glycerate-3P, phosphoenolpyruvate, and pyruvate. Acetyl-CoA, another important precursor metabolite, is produced by oxidative decarboxylation of pyruvate. When the enzyme genes of this pathway are examined in completely sequenced genomes, the reaction steps of three-carbon compounds from glycerone-P to pyruvate form a conserved core module, which is found in almost all organisms and which sometimes contains operon structures in bacterial genomes. Gluconeogenesis is a synthesis pathway of glucose from noncarbohydrate precursors. It is essentially a reversal of glycolysis with minor variations of alternative paths.

## Gluconeogenesis, oxaloacetate => fructose-6P (module M00003, complete in this genome)
1. Oxaloacetate => Phosphoenolpyruvate. ATP + Oxaloacetate <=> ADP + Phosphoenolpyruvate + CO2 (R00341, EC 4.1.1.49). Catalysed by phosphoenolpyruvate carboxykinase (ATP): CIT37_15820.
2. Phosphoenolpyruvate <=> 2-Phospho-D-glycerate. 2-Phospho-D-glycerate <=> Phosphoenolpyruvate + H2O (R00658, EC 4.2.1.11). Catalysed by enolase 1/2/3: eno (CIT37_30215).
3. 2-Phospho-D-glycerate <=> 3-Phospho-D-glycerate (R01518, EC 5.4.2.11). Catalysed by 2,3-bisphosphoglycerate-dependent phosphoglycerate mutase: CIT37_10950.
4. 3-Phospho-D-glycerate <=> 3-Phospho-D-glyceroyl phosphate. ATP + 3-Phospho-D-glycerate <=> ADP + 3-Phospho-D-glyceroyl phosphate (R01512, EC 2.7.2.3). Catalysed by phosphoglycerate kinase: CIT37_05865.
5. 3-Phospho-D-glyceroyl phosphate <=> D-Glyceraldehyde 3-phosphate. D-Glyceraldehyde 3-phosphate + Orthophosphate + NAD+ <=> 3-Phospho-D-glyceroyl phosphate + NADH + H+ (R01061, EC 1.2.1.12). Catalysed by glyceraldehyde 3-phosphate dehydrogenase (phosphorylating): gap (CIT37_05860).
6. D-Glyceraldehyde 3-phosphate <=> Glycerone phosphate (R01015, EC 5.3.1.1). Catalysed by triosephosphate isomerase (TIM): tpiA (CIT37_30155).
7. Glycerone phosphate + D-Glyceraldehyde 3-phosphate <=> D-Fructose 1,6-bisphosphate. D-Fructose 1,6-bisphosphate <=> Glycerone phosphate + D-Glyceraldehyde 3-phosphate (R01068, EC 4.1.2.13). Catalysed by fructose-bisphosphate aldolase, class I: CIT37_05875; fructose-bisphosphate aldolase, class II: fba (CIT37_05870), fba (CIT37_40740).
8. D-Fructose 1,6-bisphosphate => D-Fructose 6-phosphate. D-Fructose 1,6-bisphosphate + H2O <=> D-Fructose 6-phosphate + Orthophosphate (R00762, EC 3.1.3.11). Catalysed by fructose-1,6-bisphosphatase I: CIT37_40755; fructose-1,6-bisphosphatase II / sedoheptulose-1,7-bisphosphatase: glpX (CIT37_32355).

## Pyruvate oxidation, pyruvate => acetyl-CoA (module M00307, complete in this genome)
1. Pyruvate + Thiamin diphosphate => 2-(alpha-Hydroxyethyl)thiamine diphosphate. Pyruvate + Thiamin diphosphate <=> 2-(alpha-Hydroxyethyl)thiamine diphosphate + CO2 (R00014, EC 1.2.4.1). Catalysed by pyruvate dehydrogenase E1 component subunit alpha: pdhA (CIT37_30250); pyruvate dehydrogenase E1 component subunit beta: CIT37_30255; pyruvate dehydrogenase E1 component: mdeB (CIT37_06835), CIT37_39490, aceE (CIT37_42070).
2. 2-(alpha-Hydroxyethyl)thiamine diphosphate + Enzyme N6-(lipoyl)lysine <=> [Dihydrolipoyllysine-residue acetyltransferase] S-acetyldihydrolipoyllysine + Thiamin diphosphate (R03270, EC 1.2.4.1). Catalysed by pyruvate dehydrogenase E1 component subunit alpha: pdhA; pyruvate dehydrogenase E1 component subunit beta: CIT37_30255; pyruvate dehydrogenase E1 component: mdeB, CIT37_39490, aceE.
3. [Dihydrolipoyllysine-residue acetyltransferase] S-acetyldihydrolipoyllysine <=> Acetyl-CoA + Enzyme N6-(dihydrolipoyl)lysine. Acetyl-CoA + Enzyme N6-(dihydrolipoyl)lysine <=> CoA + [Dihydrolipoyllysine-residue acetyltransferase] S-acetyldihydrolipoyllysine (R02569, EC 2.3.1.12). Catalysed by pyruvate dehydrogenase E2 component (dihydrolipoyllysine-residue acetyltransferase): CIT37_06830, CIT37_30270, CIT37_35900.
- Alternative to steps 1-3: Pyruvate => Acetyl-CoA. Pyruvate + CoA + NAD+ <=> Acetyl-CoA + CO2 + NADH + H+ (R00209, EC 1.2.1.104). Catalysed by pyruvate dehydrogenase E1 component subunit alpha: pdhA; pyruvate dehydrogenase E1 component subunit beta: CIT37_30255; pyruvate dehydrogenase E1 component: mdeB, CIT37_39490, aceE; dihydrolipoyl dehydrogenase: lpdA (CIT37_06825), lpdA (CIT37_12205), lpdA (CIT37_30280), lpdA (CIT37_35895); pyruvate dehydrogenase E2 component (dihydrolipoyllysine-residue acetyltransferase): CIT37_06830, CIT37_30270, CIT37_35900. Alternatively: 2 Reduced ferredoxin + Acetyl-CoA + CO2 + 2 H+ <=> 2 Oxidized ferredoxin + Pyruvate + CoA (R01196, EC 1.2.7.11). Catalysed by 2-oxoglutarate/2-oxoacid ferredoxin oxidoreductase subunit alpha: CIT37_20915; 2-oxoglutarate/2-oxoacid ferredoxin oxidoreductase subunit beta: CIT37_20910.
4. Enzyme N6-(dihydrolipoyl)lysine <=> Enzyme N6-(lipoyl)lysine. Enzyme N6-(dihydrolipoyl)lysine + NAD+ <=> Enzyme N6-(lipoyl)lysine + NADH + H+ (R07618, EC 1.8.1.4). Catalysed by dihydrolipoyl dehydrogenase: lpdA.

## Glycolysis (Embden-Meyerhof pathway), glucose => pyruvate (module M00001, partly present)
1. alpha-D-Glucose => alpha-D-Glucose 6-phosphate. ATP + alpha-D-Glucose <=> ADP + alpha-D-Glucose 6-phosphate (R01786, EC 2.7.1.2). Catalysed by glucokinase: glk (CIT37_31140).
2. alpha-D-Glucose 6-phosphate <=> D-Fructose 6-phosphate (R13199, EC 5.3.1.9). Catalysed by transaldolase / glucose-6-phosphate isomerase: CIT37_20840.
3. D-Fructose 6-phosphate => D-Fructose 1,6-bisphosphate. Reaction R00756 or R05805. No gene is listed for this step.
4. D-Fructose 1,6-bisphosphate <=> Glycerone phosphate + D-Glyceraldehyde 3-phosphate. Reaction R01068 (CIT37_05875, fba), as in step 7 of module M00003.
5. Glycerone phosphate <=> D-Glyceraldehyde 3-phosphate. Reaction R01015 (tpiA), as in step 6 of module M00003.
6. D-Glyceraldehyde 3-phosphate <=> 3-Phospho-D-glyceroyl phosphate. Reaction R01061 (gap), as in step 5 of module M00003.
7. 3-Phospho-D-glyceroyl phosphate <=> 3-Phospho-D-glycerate. Reaction R01512 (CIT37_05865), as in step 4 of module M00003.
8. 3-Phospho-D-glycerate <=> 2-Phospho-D-glycerate. Reaction R01518 (CIT37_10950), as in step 3 of module M00003.
9. 2-Phospho-D-glycerate <=> Phosphoenolpyruvate. Reaction R00658 (eno), as in step 2 of module M00003.
10. Phosphoenolpyruvate => Pyruvate. ATP + Pyruvate <=> ADP + Phosphoenolpyruvate (R00200, EC 2.7.1.40). Catalysed by pyruvate kinase: pyk (CIT37_19450).

## Further reactions
- alpha-D-Glucose <=> beta-D-Glucose (R01602, EC 5.1.3.3). Catalysed by aldose 1-epimerase: CIT37_37495.
- beta-D-Glucose => beta-D-Glucose 6-phosphate. ATP + beta-D-Glucose <=> ADP + beta-D-Glucose 6-phosphate (R01600, EC 2.7.1.2). Catalysed by glucokinase: glk.
- alpha-D-Glucose 6-phosphate <=> beta-D-Glucose 6-phosphate (R02739, EC 5.3.1.9). Catalysed by transaldolase / glucose-6-phosphate isomerase: CIT37_20840.
- alpha-D-Glucose 6-phosphate <=> beta-D-Fructose 6-phosphate (R02740, EC 5.3.1.9). Catalysed by transaldolase / glucose-6-phosphate isomerase: CIT37_20840.
- Pyruvate <=> Phosphoenolpyruvate. ATP + Pyruvate + Orthophosphate <=> AMP + Phosphoenolpyruvate + Diphosphate (R00206, EC 2.7.9.1). Catalysed by pyruvate, orthophosphate dikinase: ppdK (CIT37_41015).
- Acetate => Acetyl-CoA. ATP + Acetate + CoA <=> AMP + Diphosphate + Acetyl-CoA (R00235, EC 6.2.1.1). Catalysed by acetyl-CoA synthetase: acs (CIT37_11545), CIT37_18395, CIT37_34195.
- Acetaldehyde <=> Acetate. Acetaldehyde + NAD+ + H2O <=> Acetate + NADH + H+ (R00710, EC 1.2.1.3). Catalysed by aldehyde dehydrogenase (NAD+): CIT37_17205, CIT37_39485.
- Acetaldehyde <=> Acetate. Acetaldehyde + NADP+ + H2O <=> Acetate + NADPH + H+ (R00711, EC 1.2.1.-). Catalysed by aldehyde dehydrogenase: adh (CIT37_30245).
- Ethanol <=> Acetaldehyde. Ethanol + NAD+ <=> Acetaldehyde + NADH + H+ (R00754, EC 1.1.1.1). Catalysed by S-(hydroxymethyl)glutathione dehydrogenase / alcohol dehydrogenase: CIT37_07155, CIT37_08235, CIT37_23155; alcohol dehydrogenase, propanol-preferring: adhP (CIT37_26065), CIT37_33550, CIT37_39680.
- D-Glucose 1-phosphate => alpha-D-Glucose. D-Glucose 1-phosphate + H2O <=> alpha-D-Glucose + Orthophosphate (R00947, EC 3.1.3.10). Catalysed by glucose-1-phosphatase: CIT37_16370, CIT37_30050.
- D-Glucose 1-phosphate <=> alpha-D-Glucose 6-phosphate (R00959, EC 5.4.2.2). Catalysed by phosphoglucomutase: pgm (CIT37_00695); phosphomannomutase / phosphoglucomutase: CIT37_08445, CIT37_15095.
- Ethanol <=> Acetaldehyde. Ethanol + 2 Ferricytochrome c <=> 2 Ferrocytochrome c + Acetaldehyde + 2 H+ (R05198, EC 1.1.2.8). Catalysed by alcohol dehydrogenase (cytochrome c): CIT37_23130, CIT37_23200.

## Compounds on the reference map, across all species
Pyruvate; Acetyl-CoA; D-Glucose; Acetate; Oxaloacetate; Thiamin diphosphate; Phosphoenolpyruvate; Acetaldehyde; D-Fructose 6-phosphate; D-Glucose 1-phosphate; Glycerone phosphate; D-Glyceraldehyde 3-phosphate; (S)-Lactate; 3-Phospho-D-glycerate; beta-D-Glucose; 3-Phospho-D-glyceroyl phosphate; alpha-D-Glucose; D-Fructose 1,6-bisphosphate; Ethanol; 2-Phospho-D-glycerate; alpha-D-Glucose 6-phosphate; 2,3-Bisphospho-D-glycerate; beta-D-Glucose 6-phosphate; Salicin; 2-(alpha-Hydroxyethyl)thiamine diphosphate; Arbutin; Arbutin 6-phosphate; Salicin 6-phosphate; Enzyme N6-(lipoyl)lysine; Enzyme N6-(dihydrolipoyl)lysine; [Dihydrolipoyllysine-residue acetyltransferase] S-acetyldihydrolipoyllysine

## Modules complete in this genome
- Glycolysis, core module involving three-carbon compounds (M00002)
- Gluconeogenesis, oxaloacetate => fructose-6P (M00003)
- Pyruvate oxidation, pyruvate => acetyl-CoA (M00307)

## Related pathways
- Citrate cycle (TCA cycle); Pentose phosphate pathway; Starch and sucrose metabolism; Pyruvate metabolism; Propanoate metabolism; Carbon fixation by Calvin cycle
